phosphatidylglycerol biosynthesis II (non-plastidic)

Organism: Escherichia coli Nissle 1917
Source: ECOL316435-WGSCyc 22.0 (computationally predicted pathway/genome database)

Identifier: PWY4FS-8
Pathway class: Phosphatidylglycerol Biosynthesis
Evidence: computational

Reactions in order:
1. a CDP-diacylglycerol + sn-glycerol-3-phosphate => CMP + 1-(3-sn-phosphatidyl)-sn-glycerol 3-phosphate + H+ (EC 2.7.8.5; PHOSPHAGLYPSYN-RXN)
   enzyme: CDP-diacylglycerol--glycerol-3-phosphate 3-phosphatidyltransferase, encoded by GNBM-1004, GNBM-4240
   enzyme: Putative phosphatidylglycerophosphate synthase, encoded by GNBM-792
2. 1-(3-sn-phosphatidyl)-sn-glycerol 3-phosphate + H2O => an L-1-phosphatidyl-sn-glycerol + phosphate (EC 3.1.3.27; PGPPHOSPHA-RXN)
   enzyme: Phosphatidylglycerophosphatase B, encoded by GNBM-2559
   enzyme: Phosphatidylglycerophosphatase A, encoded by GNBM-1535

Genes (5): GNBM-1004, GNBM-792, GNBM-4240, GNBM-2559, GNBM-1535
